Glycolysis/gluconeogenesis in Streptococcus salivarius DSM 20560
Subsystem of AGORA2 Streptococcus salivarius DSM 20560, a genome-scale metabolic model of Streptococcus salivarius DSM 20560, version 2.01. It holds 28 reactions and 29 genes.

1. 6-phospho-beta-glucosidase (6PHBG), EC 3.2.1.86
   H2O + Salicin 6-phosphate => 2-(Hydroxymethyl)phenol + D-Glucose 6-phosphate  (cytosol)
   Genes: BUB10_RS01895 or BUB10_RS03700 or BUB10_RS03745

2. alpha-D-Glucose 6-phosphate ketol-isomerase (G6PI), EC 5.3.1.9
   D-Glucose 6-phosphate <=> beta-D-glucose 6-phosphate  (cytosol)
   Genes: BUB10_RS08185

3. beta-D-Glucose 6-phosphate ketol-isomerase (G6PI3), EC 5.3.1.9
   beta-D-glucose 6-phosphate <=> D-Fructose 6-phosphate  (cytosol)
   Genes: BUB10_RS08185

4. Phosphofructokinase (PFK), EC 2.7.1.11
   ATP + D-Fructose 6-phosphate => ADP + D-Fructose 1,6-bisphosphate + H+  (cytosol)
   Genes: BUB10_RS02440

5. Fructose-Bisphosphate Aldolase (FBA), EC 4.1.2.13
   D-Fructose 1,6-bisphosphate <=> Dihydroxyacetone phosphate + Glyceraldehyde 3-phosphate  (cytosol)
   Genes: BUB10_RS07045

6. Triose-Phosphate Isomerase (TPI), EC 5.3.1.1
   Dihydroxyacetone phosphate <=> Glyceraldehyde 3-phosphate  (cytosol)
   Genes: BUB10_RS06200

7. glyceraldehyde-3-phosphate dehydrogenase (NADP+) irreversible (D_GLY3PRi)
   Glyceraldehyde 3-phosphate + H2O + NADP+ => 3-Phospho-D-glycerate + 2 H+ + NADPH  (cytosol)
   Genes: BUB10_RS02855

8. Phosphoglycerate Kinase (PGK), EC 2.7.2.3
   3-Phospho-D-glycerate + ATP <=> 3-Phospho-D-glyceroyl phosphate + ADP  (cytosol)
   Genes: BUB10_RS02995

9. Glyceraldehyde-3-Phosphate Dehydrogenase (GAPD), EC 1.2.1.12, 1.2.1.59
   Glyceraldehyde 3-phosphate + NAD+ + phosphate <=> 3-Phospho-D-glyceroyl phosphate + H+ + NADH  (cytosol)
   Genes: BUB10_RS02985

10. Phosphoglycerate Mutase (PGM), EC 5.4.2.1, 5.4.2.11, 5.4.2.12
   D-Glycerate 2-phosphate <=> 3-Phospho-D-glycerate  (cytosol)
   Genes: BUB10_RS02475

11. Glucose-6-Phosphate Isomerase (PGI), EC 5.3.1.9
   D-Glucose 6-phosphate <=> D-Fructose 6-phosphate  (cytosol)
   Genes: BUB10_RS08185

12. Phosphoglucomutase (PGMT), EC 5.4.2.2, 5.4.2.5, 5.4.2.8
   D-Glucose 1-phosphate <=> D-Glucose 6-phosphate  (cytosol)
   Genes: BUB10_RS01020

13. Salicin 6 phosphate glucohydrolase (6PHBG2), EC 3.2.1.86
   H2O + Salicin 6-phosphate => 2-(Hydroxymethyl)phenol + beta-D-glucose 6-phosphate  (cytosol)
   Genes: BUB10_RS03745 or BUB10_RS01895 or BUB10_RS03700

14. Arbutin 6-phosphate glucohydrolase (AB6PGH), EC 3.2.1.86
   Arbutin 6-phosphate + H2O => D-Glucose 6-phosphate + Hydroquinone  (cytosol)
   Genes: BUB10_RS03700 or BUB10_RS01895 or BUB10_RS03745

15. Arbutin 6-phosphate glucohydrolase (AB6PGH2), EC 3.2.1.86
   Arbutin 6-phosphate + H2O => beta-D-glucose 6-phosphate + Hydroquinone  (cytosol)
   Genes: BUB10_RS01895 or BUB10_RS03700 or BUB10_RS03745

16. Acetyl Coenzyme A Synthetase (ACS), EC 6.2.1.1
   Acetate + ATP + CoA => Acetyl-CoA + AMP + Diphosphate  (cytosol)

17. pyruvate dehydrogenase (dihydrolipoamide) reversible (PDHbr), EC 2.3.1.12
   S-Acetyldihydrolipoamide + CoA <=> Acetyl-CoA + dihydrolipoamide  (cytosol)
   Genes: BUB10_RS05020 or BUB10_RS01820

18. pyruvate dehydrogenase (dihydrolipoamide dehydrogenase) (PDHc), EC 1.8.1.4
   dihydrolipoamide + NAD+ => H+ + lipoamide + NADH  (cytosol)
   Genes: BUB10_RS05035 or BUB10_RS01815 or BUB10_RS05905

19. alcohol dehydrogenase (ethanol) (ALCD2x), EC 1.1.1.1, 1.1.1.71
   Ethanol + NAD+ <=> Acetaldehyde + H+ + NADH  (cytosol)
   Genes: BUB10_RS01505 or BUB10_RS07085 or BUB10_RS01265

20. 6-phospho-beta-glucosidase (BGLA1), EC 3.2.1.86
   6-Phospho-beta-D-glucosyl-(1,4)-D-glucose + H2O => D-Glucose 6-phosphate + D-glucose  (cytosol)
   Genes: BUB10_RS01895 or BUB10_RS03700 or BUB10_RS03745

21. Hexokinase (D-Glucose:ATP) (HEX1), EC 2.7.1.1, 2.7.1.2
   ATP + D-glucose => ADP + D-Glucose 6-phosphate + H+  (cytosol)
   Genes: BUB10_RS09565

22. Enolase (ENO), EC 4.2.1.11
   D-Glycerate 2-phosphate <=> H2O + Phosphoenolpyruvate  (cytosol)
   Genes: BUB10_RS05515

23. Pyruvate Kinase (PYK), EC 2.7.1.40
   ADP + H+ + Phosphoenolpyruvate => ATP + Pyruvate  (cytosol)
   Genes: BUB10_RS02435

24. L-Lactate Dehydrogenase (LDH_L), EC 1.1.1.27
   L-lactate + NAD+ <=> H+ + NADH + Pyruvate  (cytosol)
   Genes: BUB10_RS00870 or BUB10_RS05215

25. fructose-1-phosphate kinase (FRUK), EC 2.7.1.56
   ATP + D-Fructose 1-phosphate => ADP + D-Fructose 1,6-bisphosphate + H+  (cytosol)
   Genes: unknown gene and (BUB10_RS09065 or BUB10_RS06695)

26. glucose-1-phosphate adenylyltransferase (GLGC), EC 2.7.7.27
   ATP + D-Glucose 1-phosphate + H+ => ADP alpha-D-glucoside(2-) + Diphosphate  (cytosol)
   Genes: BUB10_RS04780 and BUB10_RS04775

27. ATPD-glucose 6-phosphotransferase (HEXb), EC 2.7.1.1
   ATP + beta D-glucose => ADP + beta-D-glucose 6-phosphate + H+  (cytosol)
   Genes: BUB10_RS09565

28. Phosphofructokinase (PFK_2), EC 2.7.1.11
   ATP + D-Tagatose 6-phosphate => ADP + H+ + D-Tagatose 1,6-biphosphate  (cytosol)
   Genes: (unknown gene and (BUB10_RS06695 or BUB10_RS09065)) or BUB10_RS02440

Genes: BUB10_RS01895, BUB10_RS03700, BUB10_RS03745, BUB10_RS01505, BUB10_RS07085, BUB10_RS01265, BUB10_RS02855, BUB10_RS05515, BUB10_RS07045, BUB10_RS09065, BUB10_RS06695, BUB10_RS08185, BUB10_RS02985, BUB10_RS04780, BUB10_RS04775, BUB10_RS09565, BUB10_RS00870, BUB10_RS05215, BUB10_RS05020, BUB10_RS01820, BUB10_RS05035, BUB10_RS01815, BUB10_RS05905, BUB10_RS02440, BUB10_RS02995, BUB10_RS02475, BUB10_RS01020, BUB10_RS02435, BUB10_RS06200